# Glycolysis / Gluconeogenesis - Cohnella cholangitidis
KEGG pathway cchl00010
Organism: Cohnella cholangitidis (Prokaryotes > Bacteria > Bacilli > Cohnella)
Genes are placed on KEGG's reference pathway by orthology. The organism may not use every step.
Class: Metabolism > Carbohydrate metabolism

Glycolysis is the process of converting glucose into pyruvate and generating small amounts of ATP (energy) and NADH (reducing power). It is a central pathway that produces important precursor metabolites: six-carbon compounds of glucose-6P and fructose-6P and three-carbon compounds of glycerone-P, glyceraldehyde-3P, glycerate-3P, phosphoenolpyruvate, and pyruvate. Acetyl-CoA, another important precursor metabolite, is produced by oxidative decarboxylation of pyruvate. When the enzyme genes of this pathway are examined in completely sequenced genomes, the reaction steps of three-carbon compounds from glycerone-P to pyruvate form a conserved core module, which is found in almost all organisms and which sometimes contains operon structures in bacterial genomes. Gluconeogenesis is a synthesis pathway of glucose from noncarbohydrate precursors. It is essentially a reversal of glycolysis with minor variations of alternative paths.

## Glycolysis (Embden-Meyerhof pathway), glucose => pyruvate (module M00001, complete in this genome)
(1) alpha-D-Glucose => alpha-D-Glucose 6-phosphate. ATP + alpha-D-Glucose <=> ADP + alpha-D-Glucose 6-phosphate (R01786, EC 2.7.1.2). Catalysed by glucokinase: FPL14_01865, FPL14_04625, FPL14_08345, FPL14_16475.
(2) alpha-D-Glucose 6-phosphate <=> D-Fructose 6-phosphate (R13199, EC 5.3.1.9). Catalysed by glucose-6-phosphate isomerase: FPL14_21040.
(3) D-Fructose 6-phosphate => D-Fructose 1,6-bisphosphate. ATP + D-Fructose 6-phosphate <=> ADP + D-Fructose 1,6-bisphosphate (R00756, EC 2.7.1.11). Catalysed by 6-phosphofructokinase 1: pfkA (FPL14_23805); ATP-dependent phosphofructokinase / diphosphate-dependent phosphofructokinase: FPL14_16635.
(4) D-Fructose 1,6-bisphosphate <=> Glycerone phosphate + D-Glyceraldehyde 3-phosphate (R01068, EC 4.1.2.13). Catalysed by fructose-bisphosphate aldolase, class II: fba (FPL14_16250), fba (FPL14_16625).
(5) Glycerone phosphate <=> D-Glyceraldehyde 3-phosphate. D-Glyceraldehyde 3-phosphate <=> Glycerone phosphate (R01015, EC 5.3.1.1). Catalysed by triosephosphate isomerase (TIM): FPL14_16535.
(6) D-Glyceraldehyde 3-phosphate <=> 3-Phospho-D-glyceroyl phosphate. D-Glyceraldehyde 3-phosphate + Orthophosphate + NAD+ <=> 3-Phospho-D-glyceroyl phosphate + NADH + H+ (R01061, EC 1.2.1.12). Catalysed by glyceraldehyde 3-phosphate dehydrogenase (phosphorylating): gap (FPL14_16525).
(7) 3-Phospho-D-glyceroyl phosphate <=> 3-Phospho-D-glycerate. ATP + 3-Phospho-D-glycerate <=> ADP + 3-Phospho-D-glyceroyl phosphate (R01512, EC 2.7.2.3). Catalysed by phosphoglycerate kinase: FPL14_16530.
(8) 3-Phospho-D-glycerate <=> 2-Phospho-D-glycerate. 2-Phospho-D-glycerate <=> 3-Phospho-D-glycerate (R01518, EC 5.4.2.12). Catalysed by 2,3-bisphosphoglycerate-independent phosphoglycerate mutase: FPL14_16540.
(9) 2-Phospho-D-glycerate <=> Phosphoenolpyruvate. 2-Phospho-D-glycerate <=> Phosphoenolpyruvate + H2O (R00658, EC 4.2.1.11). Catalysed by enolase 1/2/3: FPL14_16545.
(10) Phosphoenolpyruvate => Pyruvate. ATP + Pyruvate <=> ADP + Phosphoenolpyruvate (R00200, EC 2.7.1.40). Catalysed by pyruvate kinase: pyk (FPL14_05680).

## Pyruvate oxidation, pyruvate => acetyl-CoA (module M00307, complete in this genome)
(1) Pyruvate + Thiamin diphosphate => 2-(alpha-Hydroxyethyl)thiamine diphosphate. Pyruvate + Thiamin diphosphate <=> 2-(alpha-Hydroxyethyl)thiamine diphosphate + CO2 (R00014, EC 1.2.4.1). Catalysed by pyruvate dehydrogenase E1 component subunit alpha: pdhA (FPL14_28130); pyruvate dehydrogenase E1 component subunit beta: FPL14_28135.
(2) 2-(alpha-Hydroxyethyl)thiamine diphosphate + Enzyme N6-(lipoyl)lysine <=> [Dihydrolipoyllysine-residue acetyltransferase] S-acetyldihydrolipoyllysine + Thiamin diphosphate (R03270, EC 1.2.4.1). Catalysed by pyruvate dehydrogenase E1 component subunit alpha: pdhA; pyruvate dehydrogenase E1 component subunit beta: FPL14_28135.
(3) [Dihydrolipoyllysine-residue acetyltransferase] S-acetyldihydrolipoyllysine <=> Acetyl-CoA + Enzyme N6-(dihydrolipoyl)lysine. Acetyl-CoA + Enzyme N6-(dihydrolipoyl)lysine <=> CoA + [Dihydrolipoyllysine-residue acetyltransferase] S-acetyldihydrolipoyllysine (R02569, EC 2.3.1.12). Catalysed by pyruvate dehydrogenase E2 component (dihydrolipoyllysine-residue acetyltransferase): FPL14_28140.
Alternative to steps 1-3: Pyruvate => Acetyl-CoA. Pyruvate + CoA + NAD+ <=> Acetyl-CoA + CO2 + NADH + H+ (R00209, EC 1.2.1.104). Catalysed by pyruvate dehydrogenase E1 component subunit alpha: pdhA; pyruvate dehydrogenase E1 component subunit beta: FPL14_28135; dihydrolipoyl dehydrogenase: lpdA (FPL14_26325), lpdA (FPL14_28145); pyruvate dehydrogenase E2 component (dihydrolipoyllysine-residue acetyltransferase): FPL14_28140. Alternatively: 2 Reduced ferredoxin + Acetyl-CoA + CO2 + 2 H+ <=> 2 Oxidized ferredoxin + Pyruvate + CoA (R01196, EC 1.2.7.1, 1.2.7.11). Catalysed by pyruvate ferredoxin oxidoreductase alpha subunit: FPL14_28210; pyruvate ferredoxin oxidoreductase gamma subunit: FPL14_28205; 2-oxoglutarate/2-oxoacid ferredoxin oxidoreductase subunit alpha: FPL14_01920.
(4) Enzyme N6-(dihydrolipoyl)lysine <=> Enzyme N6-(lipoyl)lysine. Enzyme N6-(dihydrolipoyl)lysine + NAD+ <=> Enzyme N6-(lipoyl)lysine + NADH + H+ (R07618, EC 1.8.1.4). Catalysed by dihydrolipoyl dehydrogenase: lpdA.

## Further reactions
D-Fructose 1,6-bisphosphate => D-Fructose 6-phosphate. D-Fructose 1,6-bisphosphate + H2O <=> D-Fructose 6-phosphate + Orthophosphate (R00762, EC 3.1.3.11). Catalysed by fructose-1,6-bisphosphatase II: glpX (FPL14_28345).
alpha-D-Glucose <=> beta-D-Glucose (R01602, EC 5.1.3.3). Catalysed by aldose 1-epimerase: FPL14_20645, FPL14_05020, FPL14_08925.
beta-D-Glucose => beta-D-Glucose 6-phosphate. ATP + beta-D-Glucose <=> ADP + beta-D-Glucose 6-phosphate (R01600, EC 2.7.1.2). Catalysed by glucokinase: FPL14_01865, FPL14_04625, FPL14_08345, FPL14_16475.
alpha-D-Glucose 6-phosphate <=> beta-D-Glucose 6-phosphate (R02739, EC 5.3.1.9). Catalysed by glucose-6-phosphate isomerase: FPL14_21040.
alpha-D-Glucose 6-phosphate <=> beta-D-Fructose 6-phosphate (R02740, EC 5.3.1.9). Catalysed by glucose-6-phosphate isomerase: FPL14_21040.
D-Fructose 6-phosphate <=> D-Fructose 1,6-bisphosphate. Diphosphate + D-Fructose 6-phosphate <=> Orthophosphate + D-Fructose 1,6-bisphosphate (R00764, EC 2.7.1.90). Catalysed by ATP-dependent phosphofructokinase / diphosphate-dependent phosphofructokinase: FPL14_16635.
Acetate => Acetyl-CoA. ATP + Acetate + CoA <=> AMP + Diphosphate + Acetyl-CoA (R00235, EC 6.2.1.1). Catalysed by acetyl-CoA synthetase: acsA (FPL14_03120).
Acetaldehyde <=> Acetate. Acetaldehyde + NAD+ + H2O <=> Acetate + NADH + H+ (R00710, EC 1.2.1.3). Catalysed by aldehyde dehydrogenase (NAD+): FPL14_08005.
(S)-Lactate <=> Pyruvate. (S)-Lactate + NAD+ <=> Pyruvate + NADH + H+ (R00703, EC 1.1.1.27). Catalysed by L-lactate dehydrogenase: FPL14_25355.
Ethanol <=> Acetaldehyde. Ethanol + NADP+ <=> Acetaldehyde + NADPH + H+ (R00746, EC 1.1.1.2). Catalysed by alcohol dehydrogenase (NADP+): FPL14_29240.
Ethanol <=> Acetaldehyde. Ethanol + NAD+ <=> Acetaldehyde + NADH + H+ (R00754, EC 1.1.1.1). Catalysed by acetaldehyde dehydrogenase / alcohol dehydrogenase: adhE (FPL14_22370).
D-Glucose 1-phosphate <=> alpha-D-Glucose 6-phosphate (R00959, EC 5.4.2.2). Catalysed by phosphoglucomutase: FPL14_11450.
D-Glucose => alpha-D-Glucose 6-phosphate. Protein N(pi)-phospho-L-histidine + D-Glucose <=> Protein histidine + alpha-D-Glucose 6-phosphate (R02738, EC 2.7.1.199). Catalysed by glucose PTS system EIICBA or EIICB component: FPL14_03170.
Salicin 6-phosphate => beta-D-Glucose 6-phosphate. Salicin 6-phosphate + H2O <=> Salicyl alcohol + beta-D-Glucose 6-phosphate (R05134, EC 3.2.1.86). Catalysed by 6-phospho-beta-glucosidase: FPL14_12130.
Arbutin 6-phosphate => beta-D-Glucose 6-phosphate. Arbutin 6-phosphate + H2O <=> Hydroquinone + beta-D-Glucose 6-phosphate (R05133, EC 3.2.1.86). Catalysed by 6-phospho-beta-glucosidase: FPL14_12130.

## Compounds on the reference map, across all species
Pyruvate; Acetyl-CoA; D-Glucose; Acetate; Oxaloacetate; Thiamin diphosphate; Phosphoenolpyruvate; Acetaldehyde; D-Fructose 6-phosphate; D-Glucose 1-phosphate; Glycerone phosphate; D-Glyceraldehyde 3-phosphate; (S)-Lactate; 3-Phospho-D-glycerate; beta-D-Glucose; 3-Phospho-D-glyceroyl phosphate; alpha-D-Glucose; D-Fructose 1,6-bisphosphate; Ethanol; 2-Phospho-D-glycerate; alpha-D-Glucose 6-phosphate; 2,3-Bisphospho-D-glycerate; beta-D-Glucose 6-phosphate; Salicin; 2-(alpha-Hydroxyethyl)thiamine diphosphate; Arbutin; Arbutin 6-phosphate; Salicin 6-phosphate; Enzyme N6-(lipoyl)lysine; Enzyme N6-(dihydrolipoyl)lysine; [Dihydrolipoyllysine-residue acetyltransferase] S-acetyldihydrolipoyllysine

## Modules complete in this genome
Glycolysis, core module involving three-carbon compounds (M00002)
Glycolysis (Embden-Meyerhof pathway), glucose => pyruvate (M00001)
Pyruvate oxidation, pyruvate => acetyl-CoA (M00307)

## Related pathways
Citrate cycle (TCA cycle); Pentose phosphate pathway; Starch and sucrose metabolism; Pyruvate metabolism; Propanoate metabolism; Carbon fixation by Calvin cycle
